Thiamine metabolism - Osmia bicornis bicornis (red mason bee)
KEGG pathway obb00730
Organism: Osmia bicornis bicornis (red mason bee) (Eukaryotes > Animals > Insects > Hymenoptera)
Derived from the reference map by orthology, which does not show that the pathway is active here.
Class: Metabolism > Metabolism of cofactors and vitamins

## Reactions
  Thiamin monophosphate => Thiamine. Thiamin monophosphate + H2O <=> Thiamine + Orthophosphate (R02135, EC 3.1.3.1, 3.1.3.2). Catalysed by alkaline phosphatase: 114871848, 114872020, 114874190; low molecular weight phosphotyrosine protein phosphatase: 114882919, 114882920.
  Thiamine => Thiamin diphosphate. ATP + Thiamine <=> AMP + Thiamin diphosphate (R00619, EC 2.7.6.2). Catalysed by thiamine pyrophosphokinase: 114871513.
  Thiamin diphosphate => Thiamin triphosphate. Thiamin diphosphate + ADP <=> Thiamin triphosphate + AMP (R11319, EC 2.7.4.3). Catalysed by adenylate kinase: Ak1 (114871516), 114873212, Ak2 (114874031), 114874591, 114874849.
  [Enzyme]-cysteine + L-Cysteine => [Enzyme]-S-sulfanylcysteine. [Enzyme]-cysteine + L-Cysteine <=> [Enzyme]-S-sulfanylcysteine + L-Alanine (R07460, EC 2.8.1.7). Catalysed by cysteine desulfurase: Nfs1 (114878986).
